Organism: Malus domestica
Source: MapMan bin assignment (PLAZA 5.0)

Subgroup 1 (7):
MD07G1286800, MD15G1052600, MD06G1193600, MD08G1069500, MD01G1217600, MD02G1117800, MD15G1232500

Subgroup 2 (7):
MD04G1116200, MD06G1111900, MD12G1131800, MD06G1009300, MD06G1009200, MD14G1133200, MD16G1285500

MapMan bin: RNA biosynthesis > transcriptional regulation > NIN-like  transcription factor superfamily
Identifier: 15.5.6
Parent bin: RNA biosynthesis > transcriptional regulation
Child terms with annotated genes: RNA biosynthesis > transcriptional regulation > NIN-like  transcription factor superfamily > transcription factor (RKD) (7); RNA biosynthesis > transcriptional regulation > NIN-like  transcription factor superfamily > transcription factor (NLP) (7)
